Organism: Actinomadura litoris. Proteins placed by automatic annotation (unreviewed entries).

Sub-pathway: UDP from UMP (UMPK route)
Step 1 of 1: UMP kinase (EC 2.7.4.22). Genes: pyrH (GNZ18_36000, A0A7K1LCA9)
  UMP + ATP = UDP + ADP [RHEA:24400]

Sub-pathway: CTP from UDP
Step 2 of 2: CTP synthase (glutamine hydrolyzing) (EC 6.3.4.2). Genes: pyrG (GNZ18_21890, A0A7K1L4A3)
  UTP + L-glutamine + ATP + H2O = CTP + L-glutamate + ADP + phosphate + 2 H(+) [RHEA:26426]
  L-glutamine + H2O = L-glutamate + NH4(+) [RHEA:15889]
  UTP + NH4(+) + ATP = CTP + ADP + phosphate + 2 H(+) [RHEA:16597]

Pathway: CTP biosynthesis via de novo pathway (pyrimidine metabolism) in Actinomadura litoris.
